AGORA2 Eggerthella lenta 14A: Terpenoid backbone biosynthesis
Organism: Eggerthella lenta 14A
17 reactions and 20 genes.

- Glyceraldehyde 3-phosphate + H+ + Pyruvate => CO2 + 1-deoxy-D-xylulose 5-phosphate in the cytosol. 1-deoxy-D-xylulose 5-phosphate synthase (EC 4.1.3.37), encoded by Eggerthella_lenta_14A.CDS.989 or Eggerthella_lenta_14A.CDS.989_CDS.
- 1-deoxy-D-xylulose 5-phosphate + H+ + NADPH <=> 2-C-methyl-D-erythritol 4-phosphate + NADP+ in the cytosol. 1-deoxy-D-xylulose reductoisomerase, reversible (EC 1.1.1.267), encoded by Eggerthella_lenta_14A.CDS.1059 or Eggerthella_lenta_14A.CDS.1059_CDS.
- 2-C-methyl-D-erythritol 4-phosphate + CTP + H+ => 4-(cytidine 5-diphospho)-2-C-methyl-D-erythritol + Diphosphate in the cytosol. 2-C-methyl-D-erythritol 4-phosphate cytidylyltransferase (EC 2.7.7.60), encoded by Eggerthella_lenta_14A.CDS.2521_CDS or Eggerthella_lenta_14A.CDS.2521.
- 4-(cytidine 5-diphospho)-2-C-methyl-D-erythritol + ATP => 2-phospho-4-(cytidine 5-diphospho)-2-C-methyl-D-erythritol + ADP + H+ in the cytosol. 4-(cytidine 5-diphospho)-2-C-methyl-D-erythritol kinase (EC 2.7.1.148), encoded by Eggerthella_lenta_14A.CDS.2359_CDS or Eggerthella_lenta_14A.CDS.2359.
- 2-phospho-4-(cytidine 5-diphospho)-2-C-methyl-D-erythritol => 2-C-methyl-D-erythritol 2,4-cyclodiphosphate + CMP in the cytosol. 2-C-methyl-D-erythritol 2,4-cyclodiphosphate synthase (EC 4.6.1.12), encoded by Eggerthella_lenta_14A.CDS.2523 or Eggerthella_lenta_14A.CDS.2523_CDS.
- 2-C-methyl-D-erythritol 2,4-cyclodiphosphate + NADH => 1-hydroxy-2-methyl-2-(E)-butenyl 4-diphosphate + H2O + NAD+ in the cytosol. 2C-methyl-D-erythritol 2,4 cyclodiphosphate dehydratase (EC 1.17.7.1), encoded by Eggerthella_lenta_14A.CDS.1064_CDS or Eggerthella_lenta_14A.CDS.1064.
- 1-hydroxy-2-methyl-2-(E)-butenyl 4-diphosphate + H+ + NADH => Dimethylallyl diphosphate + H2O + NAD+ in the cytosol. 1-hydroxy-2-methyl-2-(E)-butenyl 4-diphosphate reductase (dmpp) (EC 1.17.1.2), encoded by Eggerthella_lenta_14A.CDS.169_CDS or Eggerthella_lenta_14A.CDS.169.
- 1-hydroxy-2-methyl-2-(E)-butenyl 4-diphosphate + H+ + NADPH <=> Dimethylallyl diphosphate + H2O + NADP+ in the cytosol. 4-hydroxy-3-methylbut-2-enyl diphosphate reductase (NADP), reversible (EC 1.17.1.2), encoded by Eggerthella_lenta_14A.CDS.169_CDS or Eggerthella_lenta_14A.CDS.169.
- Dimethylallyl diphosphate + Leachianone G <=> Diphosphate + Sophoraflavanone G in the cytosol. dimethylallyl-diphosphate:leachianone-G 2-dimethylallyltransferase, encoded by Eggerthella_lenta_14A.CDS.2801 or Eggerthella_lenta_14A.CDS.2801_CDS.
- Dimethylallyl diphosphate + Naringenin <=> Flavaprenin + Diphosphate in the cytosol. dimethylallyl-diphosphate:naringenin 8-dimethylallyltransferase, encoded by Eggerthella_lenta_14A.CDS.3124 or Eggerthella_lenta_14A.CDS.3124_CDS.
- 1-hydroxy-2-methyl-2-(E)-butenyl 4-diphosphate + H+ + NADH => H2O + Isopentenyl diphosphate + NAD+ in the cytosol. 1-hydroxy-2-methyl-2-(E)-butenyl 4-diphosphate reductase (ipdp) (EC 1.17.1.2), encoded by Eggerthella_lenta_14A.CDS.169 or Eggerthella_lenta_14A.CDS.169_CDS.
- 2-trans,6-trans,10-trans-geranylgeranyl diphosphate(3-) + Isopentenyl diphosphate => all-trans-Pentaprenyl diphosphate + Diphosphate in the cytosol. geranylgeranyltranstransferase (EC 2.5.1.81), encoded by Eggerthella_lenta_14A.CDS.3038_CDS or Eggerthella_lenta_14A.CDS.3038.
- Isopentenyl diphosphate + all-trans-Pentaprenyl diphosphate => all-trans-Hexaprenyl diphosphate + Diphosphate in the cytosol. trans-pentaprenyltranstransferase (EC 2.5.1.90), encoded by Eggerthella_lenta_14A.CDS.3038_CDS or Eggerthella_lenta_14A.CDS.3038.
- all-trans-Hexaprenyl diphosphate + Isopentenyl diphosphate => all-trans-Heptaprenyl diphosphate + Diphosphate in the cytosol. trans-hexaprenyltranstransferase (EC 2.5.1.30), encoded by unknown gene and (Eggerthella_lenta_14A.CDS.3038_CDS or Eggerthella_lenta_14A.CDS.3038).
- all-trans-Heptaprenyl diphosphate + Isopentenyl diphosphate => all-trans-Octaprenyl diphosphate + Diphosphate in the cytosol. all-trans-Heptaprenyltransferase (EC 2.5.1.90), no gene assigned.
- Farnesyl diphosphate + 4 Isopentenyl diphosphate => all-trans-Heptaprenyl diphosphate + 4 Diphosphate in the cytosol. prenyl transferase (EC 2.5.1.30), no gene assigned.
- 1-hydroxy-2-methyl-2-(E)-butenyl 4-diphosphate + H+ + NADPH => H2O + Isopentenyl diphosphate + NADP+ in the cytosol. isopentenyl-diphosphateNAD(P)+ oxidoreductase (EC 1.17.1.2), encoded by Eggerthella_lenta_14A.CDS.169 or Eggerthella_lenta_14A.CDS.169_CDS.